Path2Models BMID000000142829: Phenylalanine, tyrosine and tryptophan biosynthesis
Organism: Methanosaeta harundinacea (strain 6Ac)
31 reactions and 23 genes.
The model assigns no subsystems; reactions are grouped by the KEGG pathway of their KEGG reaction, so a group may be only a fragment of its pathway. Arrows are two-way because the pipeline did not curate directions.

reaction | equation | compartment | EC | gene rule | PMID
MNXR32524_i: L-tyrosine:2-oxoglutarate aminotransferase | 2-oxoglutarate + L-tyrosine zwitterion <-> 3-(4-hydroxyphenyl)pyruvate + L-glutamate | intracellular | 2.6.1.1, 2.6.1.5, 2.6.1.57, 2.6.1.9 | MHAR_RS03595 [Mhar_0696] or MHAR_RS07095 [Mhar_1381] or MHAR_RS09515 [Mhar_1866] or hisC [Mhar_0171] | -
MNXR4402_i: Prephenate:NAD+ oxidoreductase(decarboxylating) | prephenate + NAD(+) <-> NADH(2-) + CO(2) + 3-(4-hydroxyphenyl)pyruvate | intracellular | 1.3.1.12, 1.3.1.43, 1.3.1.52 | MHAR_RS08290 [Mhar_1623] | -
MNXR4403_i: Prephenate:NADP+ oxidoreductase(decarboxylating) | CO(2) + 3-(4-hydroxyphenyl)pyruvate + NADPH <-> NADP(+) + prephenate | intracellular | 1.3.1.13, 1.3.1.43 | MHAR_RS08290 [Mhar_1623] | -
MNXR55917_i: Shikimate:NADP+ 3-oxidoreductase | H(+) + NADPH + 3-Dehydroshikimate <-> NADP(+) + shikimate | intracellular | 1.1.1.25, 1.1.1.282 | MHAR_RS08295 [Mhar_1624] | -
MNXR4842_i: ATP:shikimate 3-phosphotransferase | H(+) + 3-phosphoshikimate + ADP <-> ATP + shikimate | intracellular | 2.7.1.71 | MHAR_RS10465 [Mhar_2052] | -
MNXR59365_i: Shikimate:pyrroloquinoline-quinone 3-oxidoreductase | 3-Dehydroshikimate + pyrroloquinoline quinol(3-) <-> pyrroloquinoline quinone + shikimate | intracellular | 1.1.5.8, 1.1.99.25 | MHAR_RS08295 [Mhar_1624] | -
MNXR56274_i: shikimate:NAD+ 3-oxidoreductase | H(+) + NADH(2-) + 3-Dehydroshikimate <-> shikimate + NAD(+) | intracellular | 1.1.1.-, 1.1.1.25, 1.1.1.282 | MHAR_RS08295 [Mhar_1624] | -
MNXR18224_i: R08569 | H2O + 2-amino-2,3,7-trideoxy-D-lyxo-hept-6-ulosonate + NAD(+) <-> H(+) + NADH(2-) + NH4(+) + (-)-3-dehydroquinate | intracellular | 1.4.1.-, 1.4.1.24 | MHAR_RS04060 [Mhar_0787] | -
MNXR55233_i: 3-Dehydroquinate hydro-lyase | H2O + 3-Dehydroshikimate <-> (-)-3-dehydroquinate | intracellular | 4.2.1.10 | MHAR_RS04065 [Mhar_0788] | -
MNXR7121_i: L-phenylalanine:NAD+ oxidoreductase (deaminating) | H2O + NAD(+) + L-phenylalanine <-> H(+) + NADH(2-) + NH4(+) + keto-phenylpyruvate | intracellular | 1.4.1.20, 1.4.1.9 | hisC [Mhar_0171] or MHAR_RS03595 [Mhar_0696] or MHAR_RS07095 [Mhar_1381] or MHAR_RS09515 [Mhar_1866] | -
MNXR729_i: chorismate pyruvate-lyase (amino-accepting; anthranilate-forming) | H(+) + anthranilate + H2O + pyruvate <-> NH4(+) + chorismate(2-) | intracellular | 4.1.3.27 | trpE [Mhar_1979] | -
MNXR1160_i: 5-O-(1-Carboxyvinyl)-3-phosphoshikimate phosphate-lyase (chorismate-forming) | chorismate(2-) + phosphate <-> 5-O-(1-carboxylatovinyl)-3-phosphonatoshikimate | intracellular | 4.2.3.5 | aroC [Mhar_0390] | -
MNXR4464_i: Phosphoenolpyruvate:3-phosphoshikimate 5-O-(1-carboxyvinyl)-transferase | 3-phosphoshikimate + phosphoenolpyruvate <-> 5-O-(1-carboxylatovinyl)-3-phosphonatoshikimate + phosphate | intracellular | 2.5.1.19 | aroA [Mhar_0814] | -
MNXR32743_i: Chorismate pyruvate-lyase (amino-accepting) | H(+) + anthranilate + pyruvate + L-glutamate <-> chorismate(2-) + L-glutamine zwitterion | intracellular | 4.1.3.27 | trpE [Mhar_1979] | -
MNXR1159_i: Chorismate pyruvatemutase | chorismate(2-) <-> prephenate | intracellular | 5.4.99.5 | MHAR_RS10460 [Mhar_2051] | -
MNXR4404_i: prephenate hydro-lyase (decarboxylating; phenylpyruvate-forming) | H(+) + prephenate <-> CO(2) + H2O + keto-phenylpyruvate | intracellular | 1.3.1.12, 4.2.1.51, 4.2.1.91 | pheA [Mhar_2044] | -
MNXR3091_i: 1-(2-Carboxyphenylamino)-1-deoxy-D-ribulose-5-phosphate carboxy-lyase(cyclizing) | H(+) + 1-(2-carboxylatophenylamino)-1-deoxy-D-ribulose 5-phosphate(3-) <-> CO(2) + H2O + (1S,2R)-1-C-(indol-3-yl)glycerol 3-phosphate(2-) | intracellular | 4.1.1.48 | MHAR_RS10085 [Mhar_1978] | -
MNXR5139_i: L-serine hydro-lyase [adding 1-C-(indol-3-yl)glycerol 3-phosphate; L-tryptophan and glyceraldehyde-3-phosphate-forming] | H2O + D-glyceraldehyde 3-phosphate + L-tryptophan zwitterion <-> L-serine + (1S,2R)-1-C-(indol-3-yl)glycerol 3-phosphate(2-) | intracellular | 4.2.1.20 | trpA [Mhar_1975] or trpB [Mhar_1976] or MHAR_RS11445 [Mhar_2251] | -
MNXR5141_i: (1S,2R)-1-C-(indol-3-yl)glycerol 3-phosphate D-glyceraldehyde-3-phosphate-lyase | indole + D-glyceraldehyde 3-phosphate <-> (1S,2R)-1-C-(indol-3-yl)glycerol 3-phosphate(2-) | intracellular | 4.1.2.8, 4.2.1.20 | trpA [Mhar_1975] | -
MNXR5140_i: L-serine hydro-lyase (adding indole; L-tryptophan-forming) | H2O + L-tryptophan zwitterion <-> indole + L-serine | intracellular | 4.2.1.122, 4.2.1.20 | trpB [Mhar_1976] or MHAR_RS11445 [Mhar_2251] or trpA [Mhar_1975] | -
MNXR8552_i: L-arogenate hydro-lyase (decarboxylating; L-phenylalanine-forming) | H(+) + L-arogenate(1-) <-> CO(2) + H2O + L-phenylalanine | intracellular | 4.2.1.51, 4.2.1.91 | pheA [Mhar_2044] | -
MNXR32168_i: L-Phenylalanine:2-oxoglutarate aminotransferase | 2-oxoglutarate + L-phenylalanine <-> keto-phenylpyruvate + L-glutamate | intracellular | 2.6.1.1, 2.6.1.24, 2.6.1.42, 2.6.1.5, 2.6.1.57, 2.6.1.58, 2.6.1.60, 2.6.1.7, 2.6.1.9 | hisC [Mhar_0171] or MHAR_RS03595 [Mhar_0696] or MHAR_RS07095 [Mhar_1381] or MHAR_RS09515 [Mhar_1866] | -
MNXR10200_i: L-Phenylalanine:oxygen oxidoreductase (deaminating) | H2O + dioxygen + L-phenylalanine <-> NH4(+) + keto-phenylpyruvate + hydrogen peroxide | intracellular | 1.4.3.2 | hisC [Mhar_0171] or MHAR_RS03595 [Mhar_0696] or MHAR_RS07095 [Mhar_1381] or MHAR_RS09515 [Mhar_1866] | -
MNXR14134_i: L-Tyrosine:oxygen oxidoreductase (deaminating) | H(+) + H2O + dioxygen + L-tyrosine zwitterion <-> H(+) + NH4(+) + 3-(4-hydroxyphenyl)pyruvate + hydrogen peroxide | intracellular | 1.4.3.2 | hisC [Mhar_0171] or MHAR_RS03595 [Mhar_0696] or MHAR_RS07095 [Mhar_1381] or MHAR_RS09515 [Mhar_1866] | -
MNXR18726_i: L-tyrosine:pyruvate aminotransferase | pyruvate + L-tyrosine zwitterion <-> 3-(4-hydroxyphenyl)pyruvate + L-alanine zwitterion | intracellular | 2.6.1.58 | hisC [Mhar_0171] or MHAR_RS03595 [Mhar_0696] or MHAR_RS07095 [Mhar_1381] or MHAR_RS09515 [Mhar_1866] | -
MNXR8072_i: L-phenylalanine:pyruvate aminotransferase | pyruvate + L-phenylalanine <-> keto-phenylpyruvate + L-alanine zwitterion | intracellular | 2.6.1.58 | hisC [Mhar_0171] or MHAR_RS03595 [Mhar_0696] or MHAR_RS07095 [Mhar_1381] or MHAR_RS09515 [Mhar_1866] | -
MNXR55047_i: N-(5-Phospho-D-ribosyl)anthranilate:pyrophosphate phosphoribosyl-transferase | anthranilate + 5-phosphoribosyl diphosphate <-> diphosphate(3-) + N-(5-phosphonato-beta-D-ribosyl)anthranilate | intracellular | 2.4.2.18 | trpD [Mhar_1251] or trpD [Mhar_1981] | -
MNXR4422_i: N-(5-Phospho-beta-D-ribosyl)anthranilate ketol-isomerase | N-(5-phosphonato-beta-D-ribosyl)anthranilate <-> 1-(2-carboxylatophenylamino)-1-deoxy-D-ribulose 5-phosphate(3-) | intracellular | 5.3.1.24 | MHAR_RS10100 [Mhar_1980] | -
MNXR18223_i: R08568 | 2-amino-2,3,7-trideoxy-D-lyxo-hept-6-ulosonate + 2,3-dioxopropyl phosphate <-> 1-deoxy-D-threo-hexo-2,5-diulose 6-phosphate + L-aspartate 4-semialdehyde | intracellular | 2.2.1.10 | MHAR_RS09725 [Mhar_1906] or MHAR_RS10760 [Mhar_2111] | -
MNXR26828_i: 6-deoxy-5-ketofructose 1-phosphate synthase | methylglyoxal + D-fructofuranose 1-phosphate(2-) <-> 1-deoxy-D-threo-hexo-2,5-diulose 6-phosphate + D-glyceraldehyde | intracellular | 2.2.1.11 | MHAR_RS11525 [Mhar_2267] | -
MNXR20817_i: 2-oxopropanal:D-fructose 1,6-bisphosphate glycerone-phosphotransferase | methylglyoxal + D-fructofuranose 1,6-bisphosphate(4-) <-> 1-deoxy-D-threo-hexo-2,5-diulose 6-phosphate + D-glyceraldehyde 3-phosphate | intracellular | 2.2.1.11 | MHAR_RS11525 [Mhar_2267] | -

Genes: trpA, trpB, MHAR_RS11445, MHAR_RS03595, MHAR_RS07095, MHAR_RS09515, hisC, aroC, MHAR_RS10085, MHAR_RS10100, trpD, trpE, MHAR_RS10460, pheA, MHAR_RS08290, aroA, MHAR_RS10465, MHAR_RS08295, MHAR_RS04065, MHAR_RS04060, MHAR_RS09725, MHAR_RS10760, MHAR_RS11525